Organism: Erysipelothrix larvae. Proteins placed by automatic annotation (unreviewed entries).

Member: UDP-N-acetylglucosamine diphosphorylase (EC 2.7.7.23); glucosamine-1-phosphate N-acetyltransferase (EC 2.3.1.157). Genes: glmU (AOC36_00205, A0A0X8GXX9)
  N-acetyl-alpha-D-glucosamine 1-phosphate + UTP + H(+) = UDP-N-acetyl-alpha-D-glucosamine + diphosphate [RHEA:13509]
  alpha-D-glucosamine 1-phosphate + acetyl-CoA = N-acetyl-alpha-D-glucosamine 1-phosphate + CoA + H(+) [RHEA:13725]

Pathway: LPS lipid A biosynthesis (bacterial outer membrane biogenesis) in Erysipelothrix larvae.
